Organism: Geotrichum candidum. Proteins placed by automatic annotation (unreviewed entries).

Sub-pathway: (S)-dihydroorotate from bicarbonate
Step 2 of 3: aspartate carbamoyltransferase (EC 2.1.3.2); carbamoyl-phosphate synthase (glutamine-hydrolyzing) (EC 6.3.5.5); carbamoyl-phosphate synthase (ammonia) (EC 6.3.4.16); glutaminase (EC 3.5.1.2). Genes: BN980_GECA04s01220g (A0A0J9X615), BN980_GECA01s01154g (A0A0J9YH96)
  carbamoyl phosphate + L-aspartate = N-carbamoyl-L-aspartate + phosphate + H(+) [RHEA:20013]
  hydrogencarbonate + L-glutamine + 2 ATP + H2O = carbamoyl phosphate + L-glutamate + 2 ADP + phosphate + 2 H(+) [RHEA:18633]
  hydrogencarbonate + NH4(+) + 2 ATP = carbamoyl phosphate + 2 ADP + phosphate + 2 H(+) [RHEA:18029]
  L-glutamine + H2O = L-glutamate + NH4(+) [RHEA:15889]

Sub-pathway: orotate from (S)-dihydroorotate (quinone route)
Step 1 of 1: dihydroorotate dehydrogenase (quinone) (EC 1.3.5.2). Genes: BN980_GECA01s06918g (M1X873)
  (S)-dihydroorotate + a quinone = orotate + a quinol [RHEA:30187]

Sub-pathway: UMP from orotate
Step 2 of 2: orotidine-5'-phosphate decarboxylase (EC 4.1.1.23). Genes: BN980_GECA26s00120g (M1X4Q4)
  orotidine 5'-phosphate + H(+) = UMP + CO2 [RHEA:11596]

Not placed at a step:
Other members. Genes: BN980_GECA03s01099g (A0A0J9X6H3), BN980_GECA09s03420g (A0A0J9XCR5)

Pathway: UMP biosynthesis via de novo pathway (pyrimidine metabolism) in Geotrichum candidum.
